L-valine biosynthesis in Pseudomonas chlororaphis

Class: Amino-acid biosynthesis. Proteins placed by automatic annotation (unreviewed entries).

Sub-pathway: L-valine from pyruvate
Step 1 of 4: acetolactate synthase (EC 2.2.1.6). Genes: ilvH (VM99_07410, A0A0G3GEB5), VM99_07415 (A0A0G3GKH3)
  2 pyruvate + H(+) = (2S)-2-acetolactate + CO2 [RHEA:25249]
Step 2 of 4: ketol-acid reductoisomerase (NADP(+)) (EC 1.1.1.86); ketol-acid reductoisomerase [NAD(P)(+)] (EC 1.1.1.383). Genes: ilvC (VM99_07405, A0A0G3GGH1)
  (2R)-2,3-dihydroxy-3-methylbutanoate + NADP(+) = (2S)-2-acetolactate + NADPH + H(+) [RHEA:22068]
  (2R,3R)-2,3-dihydroxy-3-methylpentanoate + NADP(+) = (S)-2-ethyl-2-hydroxy-3-oxobutanoate + NADPH + H(+) [RHEA:13493]
Step 3 of 4: dihydroxy-acid dehydratase (EC 4.2.1.9). Genes: ilvD (VM99_03160, A0A0G3GC31)
  (2R,3R)-2,3-dihydroxy-3-methylpentanoate = (S)-3-methyl-2-oxopentanoate + H2O [RHEA:27694]
  (2R)-2,3-dihydroxy-3-methylbutanoate = 3-methyl-2-oxobutanoate + H2O [RHEA:24809]
Step 4 of 4: branched-chain-amino-acid transaminase (EC 2.6.1.42). Genes: VM99_23330 (A0A0G3GMU5)
  L-isoleucine + 2-oxoglutarate = (S)-3-methyl-2-oxopentanoate + L-glutamate [RHEA:24801]
  L-valine + 2-oxoglutarate = 3-methyl-2-oxobutanoate + L-glutamate [RHEA:24813]
  L-leucine + 2-oxoglutarate = 4-methyl-2-oxopentanoate + L-glutamate [RHEA:18321]
